Organism: Halobacillus salinus. Proteins placed by automatic annotation (unreviewed entries).

Sub-pathway: D-glyceraldehyde 3-phosphate and glycerone phosphate from D-tagatose 6-phosphate
Step 1 of 2: tagatose-6-phosphate kinase (EC 2.7.1.144). Genes: pfkB (E4663_13135, A0A4Z0H0F2)
  D-tagatofuranose 6-phosphate + ATP = D-tagatofuranose 1,6-bisphosphate + ADP + H(+) [RHEA:12420]

Pathway: D-tagatose 6-phosphate degradation (carbohydrate metabolism) in Halobacillus salinus.
